KBase model GCF_001305615.1, a genome-scale metabolic model of Actibacterium sp. EMB200-NS6: subsystems with one or two reactions
The model file names no subsystems; reactions are grouped by the subsystem or pathway that their identifiers have in BiGG, VMH, KEGG or MetaCyc, so a group may be only a fragment of its pathway.

Biosynthesis of siderophore group nonribosomal peptides
1. Isochorismate pyruvate-hydrolase, EC 3.3.2.1
   H2O + Isochorismate => Pyruvate + 2,3-Dihydroxy-2,3-dihydrobenzoate  (cytosol)
   Genes: TQ29_RS04950 and TQ29_RS04960

glycerol-3-phosphate to cytochrome bo oxidase electron transfer
1. sn-glycerol 3-phosphate:ubiquinone-8 oxidoreductase, EC 1.1.5.3, 1.1.99.5
   Glycerol-3-phosphate + Ubiquinone-8 => Glycerone-phosphate + Ubiquinol-8  (cytosol)
   Genes: TQ29_RS04980
2. anaerobic glycerol-3-phosphate dehydrogenase, EC 1.1.5.3, 1.1.99.5
   Glycerol-3-phosphate + 2-Demethylmenaquinone 8 => Glycerone-phosphate + 2-Demethylmenaquinol 8  (cytosol)
   Genes: TQ29_RS04980

superpathway of (Kdo)2-lipid A biosynthesis
1. D-arabinose-5-phosphate aldose-ketose-isomerase, EC 5.3.1.13
   D-Arabinose5-phosphate <=> D-Ribulose5-phosphate  (cytosol)
   Genes: TQ29_RS00525

(aminomethyl)phosphonate degradation
1. diphosphate phosphohydrolase, EC 3.6.1.1
   H2O + PPi => 2 Phosphate + H+  (cytosol)
   Genes: TQ29_RS03075

Cysteine Metabolism
1. O3-acetyl-L-serine:thiosulfate 2-amino-2-carboxyethyltransferase (reducing, L-cysteine-forming), EC 2.5.1.47, 2.5.1.49
   H2S2O3 + O-Acetyl-L-serine + trdrd => Acetate + H+ + Sulfite + L-Cysteine + trdox  (cytosol)
   Genes: TQ29_RS12250

Taurine and hypotaurine metabolism
1. ATP:acetate phosphotransferase, EC 2.7.2.1, 2.7.2.15
   ATP + Acetate <=> ADP + Acetylphosphate  (cytosol)
   Genes: TQ29_RS04445
2. acetyl-CoA:phosphate acetyltransferase, EC 2.3.1.8
   Phosphate + Acetyl-CoA <=> CoA + Acetylphosphate  (cytosol)
   Genes: TQ29_RS13850

Polycyclic aromatic hydrocarbon degradation
1. 1-hydroxy-2-naphthoate,NADH:oxygen oxidoreductase (2-hydroxylating, decarboxylating), EC 1.14.13.1, 1.14.13.135
   NADH + O2 + 2 H+ + 1-Hydroxy-2-naphthoate => H2O + NAD + CO2 + 1,2-Naphthalenediol  (cytosol)
   Genes: TQ29_RS12555 and TQ29_RS07480

Transport, Vacuolar
1. H2Ot5
   H2O [cytosol] => H2O [extracellular space]
2. L-lysine transport out via proton antiport reversible
   L-Lysine [cytosol] + H+ [extracellular space] <=> L-Lysine [extracellular space] + H+ [cytosol]
   Genes: TQ29_RS01020 and TQ29_RS08800

Inositol phosphate metabolism
1. 1D-myo-Inositol 1-phosphate phosphohydrolase, EC 3.1.3.25
   H2O + Inositol 1-phosphate => Phosphate + L-Inositol  (cytosol)
   Genes: TQ29_RS04065
2. 1D-myo-Inositol 4-phosphate phosphohydrolase, EC 3.1.3.25
   H2O + Inositol 4-phosphate => Phosphate + L-Inositol  (cytosol)
   Genes: TQ29_RS04065

Purine and Pyrimidine Biosynthesis
1. dihydroorotic acid (menaquinone-8), EC 1.3.3.1
   S-Dihydroorotate + Menaquinone 8 => Orotate + Menaquinol 8  (cytosol)
   Genes: TQ29_RS04420

Methane metabolism
1. D-Fructose-1,6-bisphosphate 1-phosphohydrolase, EC 3.1.3.11
   H2O + D-fructose-1,6-bisphosphate => Phosphate + D-fructose-6-phosphate  (cytosol)
   Genes: TQ29_RS13495 or TQ29_RS11240
2. D-fructose-1,6-bisphosphate D-glyceraldehyde-3-phosphate-lyase (glycerone-phosphate-forming), EC 4.1.2.13
   D-fructose-1,6-bisphosphate <=> Glycerone-phosphate + Glyceraldehyde3-phosphate  (cytosol)
   Genes: TQ29_RS11265 or TQ29_RS08215

Cyanoamino acid metabolism
1. (5-Glutamyl)-peptide:amino-acid 5-glutamyltransferase, EC 2.3.2.2
   L-Glutamate + L-3-Cyanoalanine <=> H2O + gamma-Glutamyl-beta-cyanoalanine  (cytosol)
   Genes: TQ29_RS15905 and TQ29_RS15980 and TQ29_RS16850

Vitamin B12 metabolism
1. Precorrin 3A + Oxygen <=> Precorrin 3B
   0.5 O2 + H+ + Precorrin 3A <=> Precorrin 3B  (cytosol)
   Genes: TQ29_RS16305

Sulfur metabolism
1. AMP,sulfite:acceptor oxidoreductase (adenosine-5'-phosphosulfate-forming), EC 1.8.99.2
   APS + FADH2 => FAD + AMP + 2 H+ + Sulfite  (cytosol)
   Genes: TQ29_RS14725 and TQ29_RS14730
2. hydrogen-sulfide:NADP+ oxidoreductase, EC 1.8.1.2, 1.8.2.2
   3 H2O + 3 NADP + H2S <=> 3 NADPH + 3 H+ + Sulfite  (cytosol)
   Genes: TQ29_RS17155 and TQ29_RS19690

catechol degradation to beta-ketoadipate
1. 2,5-Dihydro-5-oxofuran-2-acetate lyase (decyclizing), EC 5.5.1.1
   Muconolactone <=> H+ + cis,cis-Muconate  (cytosol)
   Genes: TQ29_RS16450

superpathway of phospholipid biosynthesis I (bacteria)
1. acyl-CoA:sn-glycerol-3-phosphate 1-O-acyltransferase, EC 2.3.1.15
   Glycerol-3-phosphate + strcoa => CoA + 1-octadecanoyl-sn-glycerol 3-phosphate  (cytosol)
   Genes: TQ29_RS07680 and TQ29_RS15345

Peptidoglycan Metabolism
1. Undecaprenyl-diphospho-N-acetylmuramoyl-(N-acetylglucosamine)-, EC 6.3.1.2
   ATP + NH3 + Undecaprenyl-diphospho-N-acetylmuramoyl-(N-acetylglucosamine)-L-alanyl-D-glutamyl-L-lysyl-D-alanyl-D-alanine => ADP + Phosphate + H+ + Undecaprenyl-diphospho-N-acetylmuramoyl-(N-acetylglucosamine)-L-alanyl-D-glutaminyl-L-lysyl-D-alanyl-D-alanine  (cytosol)
   Genes: TQ29_RS08005

Aminobenzoate degradation
1. Acylamide aminohydrolase, EC 3.5.1.4
   H2O + Benzamide => NH3 + Benzoate  (cytosol)
   Genes: TQ29_RS00360
2. 4-Nitrophenyl phosphate phosphohydrolase, EC 3.1.3.1, 3.1.3.2, 3.1.3.41
   H2O + 4-Nitrophenyl phosphate => Phosphate + PNP  (cytosol)
   Genes: TQ29_RS12145 and TQ29_RS06440 and TQ29_RS15115 and TQ29_RS17110 and TQ29_RS11720 and TQ29_RS14595 and TQ29_RS03210 and TQ29_RS04270 and TQ29_RS04730 and TQ29_RS16800 and TQ29_RS07935

superoxide radicals degradation
1. Superoxide:superoxide oxidoreductase, EC 1.15.1.1
   2 H+ + 2 O2- => O2 + H2O2  (cytosol)
   Genes: TQ29_RS07380 or (TQ29_RS19295 and TQ29_RS15620)

superpathway of chorismate metabolism
1. GTP 7,8-8,9-dihydrolase, EC 3.5.4.16
   H2O + GTP => Formate + H+ + 7,8-Dihydroneopterin 3'-triphosphate  (cytosol)
   Genes: TQ29_RS12385
2. 1,4-dihydroxy-2-naphthoate octaprenyltransferase, EC 2.5.1.74
   1-4-Dihydroxy-2-naphthoate + Farnesylfarnesylgeraniol => CO2 + PPi + 2-Demethylmenaquinol 8  (cytosol)

choline-O-sulfate degradation
1. Choline sulfate sulfohydrolase, EC 3.1.6.6
   H2O + Choline sulfate => Sulfate + H+ + Choline  (cytosol)
   Genes: TQ29_RS05990 and TQ29_RS03540

Tyrosine metabolism
1. 3-Hydroxyphenylacetate,NADH:oxygen oxidoreductase (3-hydroxylating), EC 1.14.13.3, 1.14.14.9
   NADH + O2 + H+ + 3-Hydroxyphenylacetate => H2O + NAD + Homoprotocatechuate  (cytosol)
   Genes: TQ29_RS16020 and TQ29_RS11620
2. 4-hydroxyphenylacetate,NADH:oxygen oxidoreductase (3-hydroxylating), EC 1.14.13.3, 1.14.14.9
   NADH + O2 + H+ + 4-Hydroxyphenylacetate => H2O + NAD + Homoprotocatechuate  (cytosol)
   Genes: TQ29_RS11620 and TQ29_RS16020

Citric Acid Cycle
1. fumarate reductase, EC 1.3.99.1
   Fumarate + Menaquinol 8 <=> Succinate + Menaquinone 8  (cytosol)
   Genes: TQ29_RS02465 or (TQ29_RS02460 and TQ29_RS17505 and TQ29_RS02455) or (TQ29_RS02465 and TQ29_RS02470)
2. fumarate reductase, EC 1.3.99.1
   Fumarate + 2-Demethylmenaquinol 8 <=> Succinate + 2-Demethylmenaquinone 8  (cytosol)
   Genes: TQ29_RS02465 or (TQ29_RS02460 and TQ29_RS17505 and TQ29_RS02455) or (TQ29_RS02465 and TQ29_RS02470)

Dioxin degradation
1. salicylate,NADH:oxygen oxidoreductase (1-hydroxylating, decarboxylating), EC 1.14.13.1
   NADH + O2 + 2 H+ + SALC => H2O + NAD + CO2 + Catechol  (cytosol)
   Genes: TQ29_RS12555 and TQ29_RS07480

Oxidoreduction of electron transfer metabolites
1. NADH dehydrogenase (ubiquinone-8 & 3.5 protons), EC 1.6.5.3
   NADH [cytosol] + 4.5 H+ [cytosol] + Ubiquinone-8 [cytosol] <=> NAD [cytosol] + 3.5 H+ [extracellular space] + Ubiquinol-8 [cytosol]
   Genes: TQ29_RS06385 and TQ29_RS06370 and TQ29_RS06400 and TQ29_RS06320 and TQ29_RS06300 and TQ29_RS06335 and TQ29_RS06405 and TQ29_RS06360 and TQ29_RS06390 and TQ29_RS06375 and TQ29_RS06330 and TQ29_RS06345 and TQ29_RS06305 and TQ29_RS06395 and TQ29_RS06310

rubber biosynthesis
1. Farnesyl diphosphate:Isopentenyl diphosphate farnesyl cistransferase, EC 2.5.1.-
   Isopentenyldiphosphate + Farnesyldiphosphate => PPi + H+ + trans,trans,cis-Geranylgeranyl diphosphate  (cytosol)
   Genes: TQ29_RS08530

Alanine and Aspartate Metabolism
1. D-Amino acid dehydrogenase, EC 1.4.99.1
   H2O + FAD + H+ + D-Alanine <=> NH3 + Pyruvate + FADH2  (cytosol)
   Genes: TQ29_RS12670

Lipids
1. acyl-CoA dehydrogenase (hexadecanoyl-CoA)
   NADH + H+ + (2E)-Hexadecenoyl-CoA => NAD + Palmitoyl-CoA  (cytosol)
   Genes: TQ29_RS18915

ATP biosynthesis
1. F(1)-ATPase, EC 3.6.3.14, 7.1.2.2
   ADP [cytosol] + Phosphate [cytosol] + 4 H+ [extracellular space] <=> H2O [cytosol] + ATP [cytosol] + 3 H+ [cytosol]
   Genes: TQ29_RS03010 and TQ29_RS03030 and TQ29_RS06905 and TQ29_RS03020 and TQ29_RS03015 and TQ29_RS06860 and TQ29_RS03025 and TQ29_RS13990 and TQ29_RS06855

Biotin metabolism
1. S-Adenosyl-L-methionine:8-amino-7-oxononanoate aminotransferase, EC 2.6.1.62
   S-Adenosyl-L-methionine + 8-Amino-7-oxononanoate <=> 7-8-Diaminononanoate + S-Adenosyl-4-methylthio-2-oxobutanoate  (cytosol)
   Genes: TQ29_RS15525

adenosylcobalamin biosynthesis II (aerobic)
1. S-adenosyl-L-methionine:uroporphyrinogen-III C-methyltransferase, EC 2.1.1.107
   S-Adenosyl-L-methionine + UroporphyrinogenIII <=> S-Adenosyl-homocysteine + H+ + Precorrin 1  (cytosol)
   Genes: TQ29_RS17145 and TQ29_RS16350 and TQ29_RS04235
2. S-adenosyl-L-methionine:precorrin-1 C-methyltransferase, EC 2.1.1.107
   S-Adenosyl-L-methionine + Precorrin 1 <=> S-Adenosyl-homocysteine + Precorrin 2  (cytosol)
   Genes: TQ29_RS17145 and TQ29_RS16350 and TQ29_RS04235

Butanoate metabolism
1. Acetoacetate:CoA ligase (AMP-forming), EC 6.2.1.16
   ATP + CoA + Acetoacetate => PPi + AMP + H+ + Acetoacetyl-CoA  (cytosol)
   Genes: TQ29_RS16220 and TQ29_RS04455 and TQ29_RS04255 and TQ29_RS17660

aerobic respiration I (cytochrome c)
1. dihydronicotinamide adenine dinucleotide-coenzyme Q reductase, EC 1.6.5.2, 1.6.5.3, 1.6.5.9
   NADH + H+ + Ubiquinone-8 => NAD + Ubiquinol-8  (cytosol)
   Genes: TQ29_RS12390
2. fumarate reductase complex (i.e. FRD, involved in anaerobic respiration, repressed in aerobic respiration), EC 1.3.5.1, 1.3.99.1
   Succinate + Ubiquinone-8 <=> Fumarate + Ubiquinol-8  (cytosol)
   Genes: TQ29_RS02465 or (TQ29_RS02460 and TQ29_RS17505 and TQ29_RS02455) or (TQ29_RS02465 and TQ29_RS02470)

acetoin degradation
1. acetyl-CoA:acetoin O-acetyltransferase, EC 2.3.1.190
   NAD + CoA + ACTN <=> NADH + Acetyl-CoA + H+ + Acetaldehyde  (cytosol)
   Genes: TQ29_RS15555 and TQ29_RS16790 and TQ29_RS15550 and TQ29_RS16785

Selenocompound metabolism
1. ATP:selenide, water phosphotransferase, EC 2.7.9.3
   H2O + ATP + Selenide <=> Phosphate + AMP + 2 H+ + Selenophosphate  (cytosol)
   Genes: TQ29_RS13860

pyruvate fermentation to hexanol (engineered)
1. trans-2-hexenoyl-CoA  reductase (NAD+), EC 1.3.1.44
   NADH + H+ + (2E)-Hexenoyl-CoA => NAD + Hexanoyl-CoA  (cytosol)
   Genes: TQ29_RS18915

long-chain fatty acid activation
1. acyl-coenzyme A ligase, EC 6.2.1.3
   ATP + CoA + ocdca => PPi + AMP + H+ + strcoa  (cytosol)
   Genes: TQ29_RS17660 and TQ29_RS04455 and TQ29_RS04255 and TQ29_RS16220
2. acyl-coenzyme A ligase, EC 6.2.1.3
   ATP + CoA + Myristic acid => PPi + AMP + H+ + Myristoyl-CoA  (cytosol)
   Genes: TQ29_RS16220 and TQ29_RS04455 and TQ29_RS04255 and TQ29_RS17660

L-valine degradation I
1. isobutyryl-CoA dehydrogenase, EC 1.3.8.-
   FADH2 + Methacrylyl-CoA => FAD + H+ + Isobutyryl-CoA  (cytosol)
   Genes: TQ29_RS17555 or (TQ29_RS18830 and TQ29_RS18860)

Valine, leucine, and isoleucine metabolism
1. 3-Hydroxy-2-methylpropanoate:NAD+ oxidoreductase, EC 1.1.1.31
   NAD + 3-Hydroxyisobutyrate <=> NADH + H+ + 3-Oxo-2-methylpropanoate  (cytosol)
   Genes: TQ29_RS17545 or (TQ29_RS17675 and TQ29_RS18090 and TQ29_RS04355 and TQ29_RS12945)
2. 3-isopropylmalate dehydrogenase
   NAD + 2-Isopropylmalate => NADH + CO2 + 4MOP  (cytosol)

Carbon fixation pathways in prokaryotes
1. Succinate:(acceptor) oxidoreductase, EC 1.3.99.1
   Fumarate + FADH2 => FAD + Succinate + H+  (cytosol)
   Genes: TQ29_RS02455 or TQ29_RS02460 or (TQ29_RS02465 and TQ29_RS02470) or TQ29_RS17505

superpathway of cytosolic glycolysis (plants), pyruvate dehydrogenase and TCA cycle
1. 2-Oxoglutarate dehydrogenase complex, EC 1.2.1.M9, 1.2.4.2, 1.8.1.4
   NAD + CoA + 2-Oxoglutarate <=> NADH + CO2 + Succinyl-CoA  (cytosol)
   Genes: TQ29_RS02405 or TQ29_RS02390 or TQ29_RS02400

Channel-type facilitator
1. potassium transport out via proton antiport, EC 2.A.37.-.-
   H+ [extracellular space] + K+ [cytosol] <=> H+ [cytosol] + K+ [extracellular space]
   Genes: (TQ29_RS15045 and TQ29_RS11855 and TQ29_RS08970) or TQ29_RS08975

Styrene degradation
1. AMID5, EC 3.5.1.4
   H2O + Acrylamide => NH3 + Acrylate  (cytosol)
   Genes: TQ29_RS00360

trehalose biosynthesis I
1. UDPglucose:D-glucose-6-phosphate 1-alpha-D-glucosyltransferase, EC 2.4.1.15
   UDP-glucose + D-glucose-6-phosphate <=> UDP + Trehalose 6-phosphate  (cytosol)
   Genes: TQ29_RS03610 and TQ29_RS19305 and TQ29_RS03605

Nucleotide Metabolism
1. adenylate kinase (Inorganic triphosphate)
   AMP + Triphosphate <=> ADP + PPi  (cytosol)
   Genes: TQ29_RS02035

superpathway of histidine, purine, and pyrimidine biosynthesis
1. (S)-dihydroorotate:quinone oxidoreductase, EC 1.3.3.1, 1.3.5.2
   S-Dihydroorotate + Ubiquinone-8 => Orotate + Ubiquinol-8  (cytosol)
   Genes: TQ29_RS04420

Transport, Outer Membrane Porin
1. Potassium uptake, EC 1.A.1.-.-
   K+ [extracellular space] <=> K+ [cytosol]
   Genes: TQ29_RS12245 and TQ29_RS01280 and TQ29_RS01490

Tryptophan metabolism
1. Indole-3-acetamide amidohydrolase, EC 3.5.1.4
   H2O + Indole-3-acetamide => NH3 + Indoleacetate  (cytosol)
   Genes: TQ29_RS00360

pentose phosphate pathway (oxidative branch) I
1. D-glucose-6-phosphate:NADP+ 1-oxidoreductase, EC 1.1.1.363, 1.1.1.49
   NADP + D-glucose-6-phosphate <=> NADPH + H+ + 6-phospho-D-glucono-1-5-lactone  (cytosol)
   Genes: TQ29_RS07785

Fatty acid activation
1. fatty-acid--CoA ligase (octadecenoate)
   ATP + CoA + octadecenoate => PPi + AMP + Octadecenoyl-CoA  (cytosol)
   Genes: TQ29_RS04455 and TQ29_RS16220 and TQ29_RS04255 and TQ29_RS17660

Threonine and Lysine Metabolism
1. diaminopimelate dehydrogenase
   NADPH + NH3 + 2 H+ + tetrahydrodipicolinate => NADP + meso-2,6-Diaminopimelate  (cytosol)

Lipid A-core biosynthesis (E. coli K-12)
1. heptosyltransferase I (LPS core synthesis), EC 2.4.-.-
   3 H+ + kdo2-lipid a + ADP-L-glycero-D-manno-heptose => ADP + heptosyl-kdo2-lipidA  (cytosol)
2. heptosyltransferase II (LPS core synthesis), EC 2.-.-.-
   ADP-L-glycero-D-manno-heptose + heptosyl-kdo2-lipidA => ADP + heptosyl-heptosyl-kdo2-lipidA  (cytosol)

Transport, extracellular
1. calcium transport in/out via proton antiporter, EC 2.A.19.-.-
   Ca2+ [extracellular space] + H+ [cytosol] => Ca2+ [cytosol] + H+ [extracellular space]

Fatty acid synthesis
1. b-ketoacyl synthetase (n-C18:1)
   15 NADPH + Acetyl-CoA + 22 H+ + 8 Malonyl-CoA => 7 H2O + 15 NADP + 9 CoA + 8 CO2 + octadecenoate  (cytosol)

L-lysine biosynthesis I
1. L-Aspartate-4-semialdehyde hydro-lyase (adding pyruvate and cyclizing), EC 4.2.1.52
   Pyruvate + L-Aspartate4-semialdehyde => 2 H2O + H+ + Dihydrodipicolinate  (cytosol)

Teichoic acid biosynthesis
1. trans-hexaprenyltranstransferase, EC 2.5.1.-, 2.5.1.30
   Isopentenyldiphosphate + all-trans-Hexaprenyl diphosphate => PPi + H+ + all-trans-Heptaprenyl diphosphate  (cytosol)

Toluene degradation
1. 4-Hydroxybenzaldehyde:NADP+ oxidoreductase, EC 1.2.1.7
   H2O + NADP + p-Hydroxybenzaldehyde => NADPH + 2 H+ + 4-Hydroxybenzoate  (cytosol)

L-leucine degradation I
1. 4-methyl-2-oxopentanoate:NAD+ oxidoreductase (CoA-mehtylpropanoylating), EC 1.2.1.25
   NAD + CoA + 4MOP => NADH + CO2 + Isovaleryl-CoA  (cytosol)